MapMan bin: Chromatin organisation > DNA methylation > RNA-directed DNA methylation (RdDM) pathway > RNA polymerase-IV/V auxiliary factor (RDM4)
Species: Cucumis sativus
Database: MapMan bin assignment (MapMan store resource 536)
Identifier: 12.5.1.5
Parent bin: Chromatin organisation > DNA methylation > RNA-directed DNA methylation (RdDM) pathway

Genes assigned to this bin (1):
- csav3_7g022840
